Organism: Homo sapiens
Modification: phosphorylation
Evidence: text mining, prediction, high-throughput screens or automatic expansion of pathway diagrams; not curated as such by hand; the effect may be indirect

Proteins and sites reported downstream:
FOXO1: Ser329 [Sparser; PMID 33976536]
HDAC1: Ser421 [REACH, Sparser; PMID 27903773, 29803790, 30875794]
HSPB1: Ser82 [Sparser; PMID 24816797]
LEF1: Thr155 [REACH, Sparser; PMID 24816797]
MAP2K1: Thr292 [REACH; PMID 26308071]
MAPT: Ser400 [REACH; PMID 29245902]; Ser519 [REACH; PMID 29245902]
RHOA: Ser188 [REACH; PMID 28717253]
RPTOR: Ser863 [REACH, Sparser; PMID 26588989]
SETDB1: Thr976 [REACH; PMID 25841987]
SMAD3: Ser208 [REACH, Sparser; PMID 33676893]
SRF: Ser101 [REACH, Sparser; PMID 35013153]; Ser103 [REACH; PMID 35013153]
STAT3: Ser727 [REACH; PMID 27521216]
YAP1: Ser128 [REACH, Sparser; PMID 29397869, 31792379, 33869224]

Upstream protein: GPI
Protein name: Glucose-6-phosphate isomerase